A KEGG organism pathway
Organism: Elioraea tepida (Prokaryotes > Bacteria > Alphaproteobacteria > Elioraea)
Projected from a reference pathway through KEGG orthologs, so not all of it need apply to this organism.

Reaction sequence 1:
(1) Phosphatidylethanolamine => Phosphatidyl-N-methylethanolamine. S-Adenosyl-L-methionine + Phosphatidylethanolamine <=> S-Adenosyl-L-homocysteine + Phosphatidyl-N-methylethanolamine (R02056, EC 2.1.1.17). Catalysed by phosphatidylethanolamine/phosphatidyl-N-methylethanolamine N-methyltransferase: KO353_01530, KO353_07020.
(2) Phosphatidyl-N-methylethanolamine => Phosphatidyl-N-dimethylethanolamine. S-Adenosyl-L-methionine + Phosphatidyl-N-methylethanolamine <=> S-Adenosyl-L-homocysteine + Phosphatidyl-N-dimethylethanolamine (R03424, EC 2.1.1.71). Catalysed by phosphatidylethanolamine/phosphatidyl-N-methylethanolamine N-methyltransferase: KO353_01530, KO353_07020.
(3) Phosphatidyl-N-dimethylethanolamine => Phosphatidylcholine. S-Adenosyl-L-methionine + Phosphatidyl-N-dimethylethanolamine <=> S-Adenosyl-L-homocysteine + Phosphatidylcholine (R01320, EC 2.1.1.71). Catalysed by phosphatidylethanolamine/phosphatidyl-N-methylethanolamine N-methyltransferase: KO353_01530, KO353_07020.

Reaction sequence 2:
(1) Phosphatidate => CDP-diacylglycerol. CTP + Phosphatidate <=> Diphosphate + CDP-diacylglycerol (R01799, EC 2.7.7.41). Catalysed by phosphatidate cytidylyltransferase: KO353_15750.
(2) CDP-diacylglycerol => Phosphatidylserine. CDP-diacylglycerol + L-Serine <=> CMP + Phosphatidylserine (R01800, EC 2.7.8.8). Catalysed by CDP-diacylglycerol---serine O-phosphatidyltransferase: KO353_11070.
(3) Phosphatidylserine => Phosphatidylethanolamine. Phosphatidylserine <=> Phosphatidylethanolamine + CO2 (R02055, EC 4.1.1.65). Catalysed by phosphatidylserine decarboxylase: KO353_11065.

Further reactions:
- sn-Glycero-3-phosphocholine => sn-Glycerol 3-phosphate + Choline. sn-Glycero-3-phosphocholine + H2O <=> Choline + sn-Glycerol 3-phosphate (R01030, EC 3.1.4.46). Catalysed by glycerophosphoryl diester phosphodiesterase: KO353_03430, KO353_09530.
- sn-Glycerol 3-phosphate <=> Glycerone phosphate. sn-Glycerol 3-phosphate + NAD+ <=> Glycerone phosphate + NADH + H+ (R00842, EC 1.1.1.94). Catalysed by glycerol-3-phosphate dehydrogenase (NAD(P)+): KO353_07655.
- 1-Acyl-sn-glycerol 3-phosphate => Phosphatidate. Phosphatidate + CoA <=> 1-Acyl-sn-glycerol 3-phosphate + Acyl-CoA (R02241, EC 2.3.1.51). Catalysed by 1-acyl-sn-glycerol-3-phosphate acyltransferase: KO353_14540.
- sn-Glycerol 3-phosphate <=> Glycerone phosphate. sn-Glycerol 3-phosphate + NADP+ <=> Glycerone phosphate + NADPH + H+ (R00844, EC 1.1.1.94). Catalysed by glycerol-3-phosphate dehydrogenase (NAD(P)+): KO353_07655.
- sn-Glycerol 3-phosphate <=> Glycerone phosphate. sn-Glycerol 3-phosphate + FAD <=> Glycerone phosphate + FADH2 (R00848, EC 1.1.5.3). Catalysed by glycerol-3-phosphate dehydrogenase: glpD (KO353_15400).
- sn-Glycerol 3-phosphate => 1-Acyl-sn-glycerol 3-phosphate. Acyl phosphate + sn-Glycerol 3-phosphate <=> 1-Acyl-sn-glycerol 3-phosphate + Orthophosphate (R12241, EC 2.3.1.275). Catalysed by acyl phosphate:glycerol-3-phosphate acyltransferase: plsY (KO353_01560).
- sn-Glycero-3-phosphoethanolamine => Ethanolamine + sn-Glycerol 3-phosphate. sn-Glycero-3-phosphoethanolamine + H2O <=> Ethanolamine + sn-Glycerol 3-phosphate (R01470, EC 3.1.4.46). Catalysed by glycerophosphoryl diester phosphodiesterase: KO353_03430, KO353_09530.
- CDP-diacylglycerol => Phosphatidylglycerophosphate. CDP-diacylglycerol + sn-Glycerol 3-phosphate <=> CMP + Phosphatidylglycerophosphate (R01801, EC 2.7.8.5). Catalysed by CDP-diacylglycerol---glycerol-3-phosphate 3-phosphatidyltransferase: pgsA (KO353_14090).
- Phosphatidylglycerophosphate => Phosphatidylglycerol. Phosphatidylglycerophosphate + H2O <=> Phosphatidylglycerol + Orthophosphate (R02029, EC 3.1.3.27). Catalysed by phosphatidylglycerophosphatase A: KO353_02400.
- CDP-diacylglycerol + Phosphatidylglycerol => Cardiolipin. Phosphatidylglycerol + CDP-diacylglycerol <=> Cardiolipin + CMP (R02030, EC 2.7.8.41). Catalysed by cardiolipin synthase (CMP-forming): pgsA, KO353_08870.

The pathway described above: Glycerophospholipid metabolism - Elioraea tepida
KEGG pathway elio00564
Class: Metabolism > Lipid metabolism

Modules complete in this genome:
- Phosphatidylcholine (PC) biosynthesis, PE => PC (M00091)
- Phosphatidylethanolamine (PE) biosynthesis, PA => PS => PE (M00093)
